Mismatch repair - Pseudorhizobium flavum
KEGG pathway rfv03430
Organism: Pseudorhizobium flavum (Prokaryotes > Bacteria > Alphaproteobacteria > Pseudorhizobium)
Genes are placed on KEGG's reference pathway by orthology. The organism may not use every step.
Only part of this genome's gene assignments is listed here.
Class: Genetic Information Processing > Replication and repair

Genes
  RFYW14_02216: NAD-dependent DNA ligase LigA [K01972; EC 6.5.1.2]
  RFYW14_01455: DNA polymerase III subunit alpha [K02337; EC 2.7.7.7]
  RFYW14_00258: DNA polymerase III subunit beta [K02338; EC 2.7.7.7]
  RFYW14_01306: DNA polymerase III subunit chi [K02339; EC 2.7.7.7]
  RFYW14_03704: DNA polymerase III subunit delta [K02340; EC 2.7.7.7]
  RFYW14_01844: DNA polymerase III subunit delta' [K02341; EC 2.7.7.7]
  RFYW14_02215: DNA polymerase III subunit epsilon [K02342; EC 2.7.7.7]
  RFYW14_03718: DNA polymerase III subunit epsilon [K02342; EC 2.7.7.7]
  RFYW14_03965: DNA polymerase III subunit epsilon [K02342; EC 2.7.7.7]
  RFYW14_04099: 3'-5' exonuclease [K02342; EC 2.7.7.7]
  RFYW14_00061: DNA polymerase III subunit gamma\/tau [K02343; EC 2.7.7.7]
  RFYW14_00225: exodeoxyribonuclease VII large subunit [K03601; EC 3.1.11.6]
  RFYW14_00787: exodeoxyribonuclease VII small subunit [K03602; EC 3.1.11.6]
  RFYW14_02193: ATP-dependent DNA helicase [K03657; EC 5.6.2.4]
